Vitamins and Cofactor Biosynthesis in Thalassospira mesophila JCM 18969
Subsystem of EMBL GEMs Thalassospira mesophila JCM 18969, a genome-scale metabolic model of Thalassospira mesophila JCM 18969. It holds 6 reactions and 4 genes.
The model file names no subsystems; reactions are grouped by the subsystem or pathway that their identifiers have in BiGG, VMH, KEGG or MetaCyc, so a group may be only a fragment of its pathway.

1. Acyl Carrier Protein Synthase (ACPS), EC 3.6.1.-
   CoA + H2O => 2 H+ + Pantetheine 4'-phosphate + Adenosine 3',5'-bisphosphate  (cytosol)
   Genes: WP_085580258.1

2. Oxygen Independent coproporphyrinogen-III oxidase (CPPPGOAN2)
   2 S-Adenosyl-L-methionine + Coproporphyrinogen III + 2 NADPH + 2 Ferredoxin (oxidized form 4:2) => 2 CO2 + 2 5'-Deoxyadenosine + 2 H+ + 2 L-Methionine + 2 NADP+ + Protoporphyrinogen IX + 2 Ferredoxin (reduced form 4:2)  (cytosol)
   Genes: WP_085578614.1

3. Hydroxymethylpyrimidine kinase (CTP) (HMPK2)
   4-Amino-5-hydroxymethyl-2-methylpyrimidine + CTP => 4-Amino-2-methyl-5-phosphomethylpyrimidine + CDP + H+  (cytosol)
   Genes: WP_085581380.1

4. Hydroxymethylpyrimidine kinase (UTP) (HMPK3)
   4-Amino-5-hydroxymethyl-2-methylpyrimidine + UTP => 4-Amino-2-methyl-5-phosphomethylpyrimidine + H+ + UDP  (cytosol)
   Genes: WP_085581380.1

5. Hydroxymethylpyrimidine kinase (GTP) (HMPK4)
   4-Amino-5-hydroxymethyl-2-methylpyrimidine + GTP => 4-Amino-2-methyl-5-phosphomethylpyrimidine + GDP + H+  (cytosol)
   Genes: WP_085581380.1

6. Phosphopantothenate-cysteine ligase (PPNCL), EC 6.3.2.5
   D-4'-Phosphopantothenate + CTP + L-Cysteine => N-((R)-4-Phosphopantothenoyl)-L-cysteine + CDP + H+ + Phosphate  (cytosol)
   Genes: WP_085578438.1